Carbohydrate metabolism > sucrose metabolism > biosynthesis > cytosolic fructose-1,6-bisphosphatase
Carpinus fangiana, MapMan bin assignment (PLAZA 5.0)

Identifier: 3.1.2.3
Parent bin: Carbohydrate metabolism > sucrose metabolism > biosynthesis

Genes assigned to this bin (1):
- Cfa018327
